Organism: Rhizopus azygosporus. Proteins placed by automatic annotation (unreviewed entries).

Other members. Genes: CU097_002466 (A0A367IQ55), CU097_001163 (A0A367J0Z4), PRPF19_1 (CU097_003050, A0A367J3C4), CU097_002507 (A0A367J6W2), PTR3_1 (CU097_004619, A0A367J893), SOF1_1 (CU097_004492, A0A367JD97), SOF1_2 (CU097_004709, A0A367JEV8), CU097_007970 (A0A367JG40), CU097_005028 (A0A367JH98), CU097_011880 (A0A367JIK1), RAD18_1 (CU097_007214, A0A367JJ21), CU097_000686 (A0A367JJM1), RAD18_2 (CU097_010370, A0A367JKV0), CU097_001666 (A0A367JM92), CU097_007354 (A0A367JMD4), PUB1_1 (CU097_010662, A0A367JN44), PTR3_2 (CU097_010800, A0A367JN86), PRPF19_2 (CU097_009589, A0A367JRF8), CU097_011101 (A0A367JSF2), HRD1 (CU097_012982, A0A367JVQ2), CU097_006711 (A0A367K282), CU097_014836 (A0A367K4T6), APC5 (CU097_014194, A0A367K6Y0), CU097_012989 (A0A367K7S9), BRE1 (CU097_014693, A0A367KD53)

Pathway: protein ubiquitination (protein modification) in Rhizopus azygosporus.
